Protoporphyrin-IX biosynthesis in Flavobacterium cheongpyeongense

Class: Porphyrin-containing compound metabolism. Proteins placed by automatic annotation (unreviewed entries).

Sub-pathway: 5-aminolevulinate from L-glutamyl-tRNA(Glu)
Step 1 of 2: glutamyl-tRNA reductase (EC 1.2.1.70). Genes: hemA (DMB65_14530, A0A2V4C181)
  (S)-4-amino-5-oxopentanoate + tRNA(Glu) + NADP(+) = L-glutamyl-tRNA(Glu) + NADPH + H(+) [RHEA:12344]
Step 2 of 2: glutamate-1-semialdehyde 2,1-aminomutase (EC 5.4.3.8). Genes: hemL (DMB65_12700, A0A2V4BNW7)
  (S)-4-amino-5-oxopentanoate = 5-aminolevulinate [RHEA:14265]

Sub-pathway: coproporphyrinogen-III from 5-aminolevulinate
Step 1 of 4: porphobilinogen synthase (EC 4.2.1.24). Genes: DMB65_14485 (A0A2V4BLZ7)
  2 5-aminolevulinate = porphobilinogen + 2 H2O + H(+) [RHEA:24064]
Step 4 of 4: uroporphyrinogen decarboxylase (EC 4.1.1.37). Genes: hemE (DMB65_14515, A0A2V4BME3)
  uroporphyrinogen III + 4 H(+) = coproporphyrinogen III + 4 CO2 [RHEA:19865]

Sub-pathway: protoporphyrinogen-IX from coproporphyrinogen-III (AdoMet route)
Step 1 of 1: coproporphyrinogen dehydrogenase (EC 1.3.98.3). Genes: hemN (DMB65_12075, A0A2V4BNT3), hemN (DMB65_11060, A0A2V4BSE1)
  coproporphyrinogen III + 2 S-adenosyl-L-methionine = protoporphyrinogen IX + 2 5'-deoxyadenosine + 2 L-methionine + 2 CO2 [RHEA:15425]

Sub-pathway: protoporphyrin-IX from protoporphyrinogen-IX
Step 1 of 1. Genes: DMB65_14555 (A0A2V4BM33)
  protoporphyrinogen IX + 3 A = protoporphyrin IX + 3 AH2 [RHEA:62000]
